Organism: Pulveribacter suum SC2-7, genome GCF_003013695.1 (Betaproteobacteria); 5 of 8 orthologous groups of one pathway present.

- PdxB, 4-phosphoerythronate dehydrogenase (COG1052; EC 1.1.1.290): C7H73_RS07390 (WP_106847578.1, 331 aa), C7H73_RS07565 (WP_106846082.1, 325 aa)
- dxs, Deoxyxylulose-5-phosphate synthase (COG1154; EC 2.2.1.7): C7H73_RS12705 (WP_106846985.1, 630 aa)
- pdxA, 4-hydroxy-L-threonine phosphate dehydrogenase PdxA (COG1995; EC 1.1.1.262): C7H73_RS13970 (WP_106847205.1, 346 aa)
- pdxJ, Pyridoxine 5'-phosphate synthase PdxJ (COG0854; EC 2.6.99.2): C7H73_RS05920 (WP_106845805.1, 257 aa)
- pdxH, Pyridoxine/pyridoxamine 5'-phosphate oxidase (COG0259; EC 1.4.3.5): C7H73_RS09600 (WP_193483965.1, 224 aa)
Not found in this genome: pdxK (COG2240), SNZ1 (COG0214), SNZ2 (COG0311)

Pathway or system: Pyridoxal phosphate biosynthesis.
